2-deoxy-D-ribose 1-phosphate degradation in Kluyvera genomosp. 3

Class: Carbohydrate degradation. Proteins placed by automatic annotation (unreviewed entries).

Sub-pathway: D-glyceraldehyde 3-phosphate and acetaldehyde from 2-deoxy-alpha-D-ribose 1-phosphate
Step 2 of 2: deoxyribose-phosphate aldolase (EC 4.1.2.4). Genes: deoC (GY169_20265, A0A6G9RRT0)
  2-deoxy-D-ribose 5-phosphate = D-glyceraldehyde 3-phosphate + acetaldehyde [RHEA:12821]
